pyrimidine deoxyribonucleosides salvage

Organism: Ananas comosus
Source: PineappleCyc enzyme list, placed on PMN pathways by enzyme name (computationally predicted pathway/genome database)

Reaction steps:
1. H+ + H2O + 2'-deoxycytidine => 2'-deoxyuridine + ammonium (EC 3.5.4.5; CYTIDEAM-RXN)
   no enzyme is linked to this step in the database
2. 2'-deoxyuridine + ATP => H+ + dUMP + ADP (EC 2.7.1.145, 2.7.1.21; DURIDKI-RXN)
   no enzyme is linked to this step in the database
3. a 5,10-methylenetetrahydrofolate + dUMP => dTMP + a 7,8-dihydrofolate (EC 2.1.1.45; THYMIDYLATESYN-RXN)
   enzyme: thymidylate synthase, encoded by Aco012780, Aco020571
4. thymidine + ATP => H+ + dTMP + ADP (EC 2.7.1.145, 2.7.1.21; THYKI-RXN)
   enzyme: thymidine kinase, encoded by Aco012290, Aco018102, Aco031762, Aco003731
5. 2'-deoxycytidine + a nucleoside triphosphate => dCMP + a nucleoside diphosphate + H+ (EC 2.7.1.74; DEOXYCYTIDINE-KINASE-RXN)
   enzyme: 2'-deoxycytidine kinase, encoded by Aco003261, Aco011241
   follows step 1

Genes (8): Aco012780, Aco020571, Aco012290, Aco018102, Aco031762, Aco003731, Aco003261, Aco011241

Identifier: PWY-7199
Pathway class: Pyrimidine Nucleotide Salvage
Part of: superpathway of pyrimidine deoxyribonucleoside salvage
Linked pathways: dTMP -> pyrimidine deoxyribonucleotide phosphorylation; dCMP -> pyrimidine deoxyribonucleotide phosphorylation
Evidence in the reference record: computational

Summary (from the reference record of this pathway):
General Background Deoxyribonucleotides are synthesised de novo at the diphosphate level through reduction of the 2’-hydroxyl group of the corresponding ribonucleotides (see pyrimidine deoxyribonucleotides de novo biosynthesis I). This reduction is mediated by the key enzyme ribonucleoside-diphosphate reductase. The de novo synthesis of ribonucleotides is very expensive, and organisms have adapted to salvage potential precursors from their environment. Since nucleotides can not be imported into the cell due to the negative charge of the phosphate groups, salvage is limited to free bases and nucleosides. Salvage is very important for many types of organisms and cells. It has been shown that in quiescent or terminally differentiated mammalian cells, resting in the G0 phase, ribonucleotide reductase is not produced due to a block during transcription and the cells rely on salvage for deoxyribonucleotides for DNA repair [PMID 3044582, 1696835]. Similarly, the salvage pathway is the sole provider of deoxyribonucleotides to be used in DNA repair or mitochondrial DNA replication in G1 cells. Studies with the plant Arabidopsis thaliana showed that uracil salvage is necessary for early development [PMID 19563437] and that uridine salvage plays a crucial role in photoassimilate allocation and partioning [PMID 21828290]. The deoxyribonucleosides enter through the cell membrane by facilitated diffusion via a low affinity, high capacity, non-concentrative nucleoside carrier protein with a wide specificity, possessed by almost all animal cells [PMID 3048401]. The next step in the salvage pathway is the phosphorylation of the nucleosides to monophosphates. Once phosphorylation occurs, the nucleotides are trapped intracellularly due to their negative charge. About This Pathway Deoxyribonucleoside kinases salvage deoxyribonucleosides by phosphorylating them at the 5' position. The key enzymes in the salvage of pyrimidine deoxyribonucleosides are thymidine kinase (EC 2.7.1.21) (which also phosphorylates deoxyuridine) and deoxycytidine kinase (EC 2.7.1.74). This salvage pathway is well characterized in bacteria [PMID 402352], mammals [PMID 7494863], and plants [PMID 22897443]. Mammalian cells contain both of these kinases. In humans deoxycytidine kinase is encoded by the DCK gene, while two isozymes, encoded by TK1 and TK2, catalyze thymidine kinase activity [PMID 6281270, 8380161]. Arabidopsis thaliana posseses two thymidine kinase genes (TK1a and TK1b), and a broad substrate range deoxynucleoside kinase encoded by a single DNK gene that can phosphorylate both 2'-deoxyuridine and 2'-deoxycytidine [PMID 22897443]. Most eubacteria also employ this salvage pathway. However, some organisms, including Escherichia coli and Salmonella enterica enterica serovar Typhi, lack the enzyme that phosphorylates deoxycytidine. The yeast Saccharomyces cerevisiae does not have any deoxyribonucleoside kinases, and thus does not possess this pathway. In addition to these two kinases, the pathway also shows how 2'-deoxycytidine can be salvaged for the synthesis of deoxythymidine nucleotides. This is enabled by deamination to 2'-deoxyuridine, followed by phosphorylation by thymidine kinase to form dUMP. The latter can be converted directly to dTMP by the action of thymidylate synthase (EC 2.1.1.45).
